# External stimuli response > light > UV-A/blue light > phototropin-mediated photoperception > phototropin signalling factor (PKS)

Organism: Brassica rapa
Source: MapMan bin assignment (PLAZA 5.0)

Genes assigned to this bin (7):
- BraA02t08342Z
- BraA08t34952Z
- BraA06t24208Z
- BraA02t04803Z
- BraA06t27225Z
- BraA09t38005Z
- BraA10t45239Z

Identifier: 26.1.2.2.3
Parent bin: External stimuli response > light > UV-A/blue light > phototropin-mediated photoperception
